L-valine biosynthesis in Anaeromyces robustus

Class: Amino-acid biosynthesis. Proteins placed by automatic annotation (unreviewed entries).

Sub-pathway: L-valine from pyruvate
Step 1 of 4: acetolactate synthase (EC 2.2.1.6). Genes: BCR32DRAFT_270851 (A0A1Y1WU90), BCR32DRAFT_292441 (A0A1Y1XAF7)
  2 pyruvate + H(+) = (2S)-2-acetolactate + CO2 [RHEA:25249]
Step 3 of 4: dihydroxy-acid dehydratase (EC 4.2.1.9). Genes: BCR32DRAFT_264089 (A0A1Y1XPJ2)
  (2R)-2,3-dihydroxy-3-methylbutanoate = 3-methyl-2-oxobutanoate + H2O [RHEA:24809]
  (2R,3R)-2,3-dihydroxy-3-methylpentanoate = (S)-3-methyl-2-oxopentanoate + H2O [RHEA:27694]

Not placed at a step:
Other members. Genes: BCR32DRAFT_325805 (A0A1Y1XH59), BCR32DRAFT_324931 (A0A1Y1XMG6), BCR32DRAFT_198187 (A0A1Y1XP05)
